One subsystem of EMBL GEMs Halomicronema hongdechloris C2206, a genome-scale metabolic model of Halomicronema hongdechloris C2206: 11 reactions and 3 genes.
The model file names no subsystems; reactions are grouped by the subsystem or pathway that their identifiers have in BiGG, VMH, KEGG or MetaCyc, so a group may be only a fragment of its pathway.

- H2O + Two linked disacharide pentapeptide and tripeptide murein units (uncrosslinked, middle of chain) -> D-Alanine + Two linked disacharide tetrapeptide and tripeptide murein units (uncrosslinked, middle of chain) in the periplasm. Murein D,D-carboxypeptidase (murein5p3p) (periplasm) (EC 3.4.16.4), encoded by WP_080810657.1.
- 2 Undecaprenyl-diphospho-N-acetylmuramoyl-(N-acetylglucosamine)-L-ala-D-glu-meso-2,6-diaminopimeloyl-D-ala-D-ala [cytosol] -> 2 H+ [cytosol] + 2 Undecaprenyl diphosphate [cytosol] + Two linked disacharide pentapeptide murein units (uncrosslinked, middle of chain) [periplasm]. Murein polymerizing transglycosylase, encoded by WP_080808900.1.
- Two linked disacharide pentapeptide murein units (uncrosslinked, middle of chain) -> D-Alanine + Two disacharide linked murein units, pentapeptide crosslinked tetrapeptide (A2pm->D-ala) (middle of chain) in the periplasm. Murein crosslinking transpeptidase 1A:(A2pm->D-ala) (periplasm), encoded by WP_088428907.1.
- H2O + Two disacharide linked murein units, pentapeptide crosslinked tetrapeptide (A2pm->D-ala) (middle of chain) -> D-Alanine + Two disacharide linked murein units, tetrapeptide corsslinked tetrapeptide (A2pm->D-ala) (middle of chain) in the periplasm. Murein D,D-carboxypeptidase (murein5px4p) (periplasm) (EC 3.4.16.4), encoded by WP_080810657.1.
- Two linked disacharide pentapeptide murein units (uncrosslinked, middle of chain) -> D-Alanyl-D-alanine + Two disacharide linked murein units, pentapeptide corsslinked tripeptide (A2pm->A2pm) (middle of chain) in the periplasm. Murein crosslinking transpeptidase 1B:(A2pm->A2pm) (periplasm), encoded by WP_088428907.1.
- H2O + Two disacharide linked murein units, pentapeptide corsslinked tripeptide (A2pm->A2pm) (middle of chain) -> D-Alanyl-D-alanine + Two disacharide linked murein units, tripeptide crosslinked tripeptide (A2pm->A2pm) (middle of chain) in the periplasm. Murein L,D-carboxypeptidase (murein5px3p) (periplasm) (EC 3.4.17.13), no gene assigned.
- H2O + Two linked disacharide pentapeptide murein units (uncrosslinked, middle of chain) -> D-Alanine + Two linked disacharide pentapeptide and tetrapeptide murein units (uncrosslinked, middle of chain) in the periplasm. Murein D,D-carboxypeptidase (murein5p5p) (periplasm) (EC 3.4.16.4), encoded by WP_080810657.1.
- H2O + Two linked disacharide pentapeptide and tetrapeptide murein units (uncrosslinked, middle of chain) -> D-Alanine + Two linked disacharide tetrapeptide murein units (uncrosslinked, middle of chain) in the periplasm. Murein D,D-carboxypeptidase (murein5p4p) (periplasm) (EC 3.4.16.4), encoded by WP_080810657.1.
- Undecaprenyl-diphospho-N-acetylmuramoyl-(N-acetylglucosamine)-L-ala-D-glu-meso-2,6-diaminopimeloyl-D-ala-D-ala [cytosol] + Two linked disacharide pentapeptide murein units (uncrosslinked, middle of chain) [periplasm] -> H+ [cytosol] + Undecaprenyl diphosphate [cytosol] + Three linked disacharide pentapeptide murein units (uncrosslinked, middle of chain) [periplasm]. Murein polymerizing transglycosylase 2 (three linked units), no gene assigned.
- Three linked disacharide pentapeptide murein units (uncrosslinked, middle of chain) -> 2 D-Alanine + Three disacharide linked murein units (pentapeptide crosslinked tetrapeptide (A2pm->D-ala) tetrapeptide corsslinked tetrapeptide (A2pm->D-ala)) (middle of chain) in the periplasm. Murein crosslinking transpeptidase 1A:(A2pm->D-ala) (periplasm), encoded by WP_088428907.1.
- H2O + Three disacharide linked murein units (pentapeptide crosslinked tetrapeptide (A2pm->D-ala) tetrapeptide corsslinked tetrapeptide (A2pm->D-ala)) (middle of chain) -> D-Alanine + Three disacharide linked murein units (tetrapeptide crosslinked tetrapeptide (A2pm->D-ala) & tetrapeptide corsslinked tetrapeptide (A2pm->D-ala)) (middle of chain) in the periplasm. Murein D,D-carboxypeptidase (murein5px4px4p) (periplasm) (EC 3.4.16.4), encoded by WP_080810657.1.

Subsystem: Murein Biosynthesis